FMN biosynthesis in Flavobacterium xanthum

Class: Cofactor biosynthesis. Proteins placed by automatic annotation (unreviewed entries).

Sub-pathway: FMN from riboflavin (ATP route)
Step 1 of 1: riboflavin kinase (EC 2.7.1.26); FAD synthase (EC 2.7.7.2). Genes: SAMN05443669_100735 (A0A1M7AG94)
  riboflavin + ATP = FMN + ADP + H(+) [RHEA:14357]
  FMN + ATP + H(+) = FAD + diphosphate [RHEA:17237]
